# RNA processing > organelle machinery > post-transcriptional gene expression regulation > plastidial transcript stability factor (HCF107)

Organism: Acer truncatum
Source: MapMan bin assignment (PLAZA 5.0)

Genes assigned to this bin (1):
- Atru.chr4.3007

Identifier: 16.11.5.5
Parent bin: RNA processing > organelle machinery > post-transcriptional gene expression regulation
